Isopentenyl diphosphate biosynthesis via DXP pathway in Cohnella fermenti

Class: Isoprenoid biosynthesis. Proteins placed by automatic annotation (unreviewed entries).

Sub-pathway: isopentenyl diphosphate from 1-deoxy-D-xylulose 5-phosphate
Step 1 of 6: 1-deoxy-D-xylulose-5-phosphate reductoisomerase (EC 1.1.1.267). Genes: dxr (E6C55_08950, A0A4S4C142)
  2-C-methyl-D-erythritol 4-phosphate + NADP(+) = 1-deoxy-D-xylulose 5-phosphate + NADPH + H(+) [RHEA:13717]
Step 2 of 6: 2-C-methyl-D-erythritol 4-phosphate cytidylyltransferase (EC 2.7.7.60). Genes: ispD (E6C55_12720, A0A4S4BVE9)
  2-C-methyl-D-erythritol 4-phosphate + CTP + H(+) = 4-CDP-2-C-methyl-D-erythritol + diphosphate [RHEA:13429]
Step 3 of 6: 4-(cytidine 5'-diphospho)-2-C-methyl-D-erythritol kinase (EC 2.7.1.148). Genes: ispE (E6C55_24965, A0A4S4BPN2)
  4-CDP-2-C-methyl-D-erythritol + ATP = 4-CDP-2-C-methyl-D-erythritol 2-phosphate + ADP + H(+) [RHEA:18437]
Step 4 of 6: 2-C-methyl-D-erythritol 2,4-cyclodiphosphate synthase (EC 4.6.1.12). Genes: ispF (E6C55_12725, A0A4S4C0R2)
  4-CDP-2-C-methyl-D-erythritol 2-phosphate = 2-C-methyl-D-erythritol 2,4-cyclic diphosphate + CMP [RHEA:23864]
Step 5 of 6: (E)-4-hydroxy-3-methylbut-2-enyl-diphosphate synthase (flavodoxin) (EC 1.17.7.3). Genes: ispG (E6C55_03575, A0A4S4C801)
  (2E)-4-hydroxy-3-methylbut-2-enyl diphosphate + oxidized [flavodoxin] + H2O + 2 H(+) = 2-C-methyl-D-erythritol 2,4-cyclic diphosphate + reduced [flavodoxin] [RHEA:43604]
Step 6 of 6: 4-hydroxy-3-methylbut-2-enyl diphosphate reductase (EC 1.17.7.4). Genes: ispH (E6C55_30675, A0A4S4BGV4)
  dimethylallyl diphosphate + 2 oxidized [2Fe-2S]-[ferredoxin] + H2O = (2E)-4-hydroxy-3-methylbut-2-enyl diphosphate + 2 reduced [2Fe-2S]-[ferredoxin] + 2 H(+) [RHEA:24825]
  isopentenyl diphosphate + 2 oxidized [2Fe-2S]-[ferredoxin] + H2O = (2E)-4-hydroxy-3-methylbut-2-enyl diphosphate + 2 reduced [2Fe-2S]-[ferredoxin] + 2 H(+) [RHEA:24488]
